# Phenylalanine metabolism - Ligilactobacillus agilis
KEGG pathway lagl00360
Organism: Ligilactobacillus agilis (Prokaryotes > Bacteria > Bacilli > Ligilactobacillus)
Derived from the reference map by orthology, which does not show that the pathway is active here.
Class: Metabolism > Amino acid metabolism

Reactions
Phenylpyruvate <=> L-Phenylalanine. L-Phenylalanine + 2-Oxoglutarate <=> Phenylpyruvate + L-Glutamate (R00694, EC 2.6.1.9). Catalysed by histidinol-phosphate aminotransferase: BEN83_04430.
D-Phenylalanine <=> Phenylpyruvate. D-Phenylalanine + 2-Oxoglutarate <=> Phenylpyruvate + D-Glutamate (R01582, EC 2.6.1.21). Catalysed by D-alanine transaminase: BEN83_08165.
Phenylethyl alcohol <=> Phenylacetaldehyde. Phenylethyl alcohol + NAD+ <=> Phenylacetaldehyde + NADH + H+ (R02611, EC 1.1.1.90). Catalysed by aryl-alcohol dehydrogenase: BEN83_09565.
